MapMan bin: Protein homeostasis > ubiquitin-proteasome system > ubiquitin-fold protein conjugation > Cullin-based ubiquitylation complexes > CUL3-BTB E3 ubiquitin ligase complexes > BTB/POZ substrate adaptor activities > substrate adaptor (BPM)
Species: Oropetium thomaeum
Database: MapMan bin assignment (PLAZA 5.0)
Identifier: 19.2.2.8.2.2.6
Parent bin: Protein homeostasis > ubiquitin-proteasome system > ubiquitin-fold protein conjugation > Cullin-based ubiquitylation complexes > CUL3-BTB E3 ubiquitin ligase complexes > BTB/POZ substrate adaptor activities

Genes assigned to this bin (3):
- Ot_Chr4_g07829
- Ot_Chr7_g09533
- Ot_Chr7_g10343
